Valine, leucine and isoleucine degradation - Klebsiella ornithinolytica S12
KEGG pathway ron00280
Organism: Klebsiella ornithinolytica S12 (Prokaryotes > Bacteria > Enterobacteria > Klebsiella)
The steps and any description are KEGG's general ones. This genome's genes are matched to them by orthology.
Class: Metabolism > Amino acid metabolism

[Reactions]
* L-Leucine <=> 4-Methyl-2-oxopentanoate. L-Leucine + 2-Oxoglutarate <=> 4-Methyl-2-oxopentanoate + L-Glutamate (R01090, EC 2.6.1.42). Catalysed by branched-chain amino acid aminotransferase: TE10_02970.
* Enzyme N6-(dihydrolipoyl)lysine => Enzyme N6-(lipoyl)lysine. Enzyme N6-(dihydrolipoyl)lysine + NAD+ <=> Enzyme N6-(lipoyl)lysine + NADH + H+ (R07618, EC 1.8.1.4). Catalysed by dihydrolipoyl dehydrogenase: TE10_06350, TE10_14415.
* 2-Methylbut-2-enoyl-CoA => (2S,3S)-3-Hydroxy-2-methylbutanoyl-CoA. (2S,3S)-3-Hydroxy-2-methylbutanoyl-CoA <=> 2-Methylbut-2-enoyl-CoA + H2O (R04204, EC 4.2.1.17). Catalysed by enoyl-CoA hydratase: TE10_13015; 3-hydroxyacyl-CoA dehydrogenase / enoyl-CoA hydratase / 3-hydroxybutyryl-CoA epimerase: fadJ (TE10_20530); 3-hydroxyacyl-CoA dehydrogenase / enoyl-CoA hydratase / 3-hydroxybutyryl-CoA epimerase / enoyl-CoA isomerase: fadB (TE10_03330).
* (2S,3S)-3-Hydroxy-2-methylbutanoyl-CoA <=> 2-Methylacetoacetyl-CoA. (2S,3S)-3-Hydroxy-2-methylbutanoyl-CoA + NAD+ <=> 2-Methylacetoacetyl-CoA + NADH + H+ (R04203, EC 1.1.1.35). Catalysed by 3-hydroxyacyl-CoA dehydrogenase / enoyl-CoA hydratase / 3-hydroxybutyryl-CoA epimerase: fadJ; 3-hydroxyacyl-CoA dehydrogenase / enoyl-CoA hydratase / 3-hydroxybutyryl-CoA epimerase / enoyl-CoA isomerase: fadB.
* 2-Methylacetoacetyl-CoA => Propanoyl-CoA + Acetyl-CoA. Propanoyl-CoA + Acetyl-CoA <=> CoA + 2-Methylacetoacetyl-CoA (R00927, EC 2.3.1.16). Catalysed by acetyl-CoA acyltransferase: fadA (TE10_03325), fadI (TE10_20535).
* Acetyl-CoA <=> Acetoacetyl-CoA. 2 Acetyl-CoA <=> CoA + Acetoacetyl-CoA (R00238, EC 2.3.1.16, 2.3.1.9). Catalysed by acetyl-CoA C-acetyltransferase: TE10_16900, TE10_23040; acetyl-CoA acyltransferase: fadA, fadI.
* 2-Methylprop-2-enoyl-CoA => (S)-3-Hydroxyisobutyryl-CoA. 2-Methylprop-2-enoyl-CoA + H2O <=> (S)-3-Hydroxyisobutyryl-CoA (R04224, EC 4.2.1.17). Catalysed by enoyl-CoA hydratase: TE10_13015; 3-hydroxyacyl-CoA dehydrogenase / enoyl-CoA hydratase / 3-hydroxybutyryl-CoA epimerase: fadJ; 3-hydroxyacyl-CoA dehydrogenase / enoyl-CoA hydratase / 3-hydroxybutyryl-CoA epimerase / enoyl-CoA isomerase: fadB.
* (S)-Methylmalonate semialdehyde => Methylmalonate. (S)-Methylmalonate semialdehyde + NAD+ + H2O <=> Methylmalonate + NADH + H+ (R03869, EC 1.2.1.3). Catalysed by aldehyde dehydrogenase (NAD+): TE10_20355.
* 3-Methylcrotonyl-CoA <=> 3-Hydroxyisovaleryl-CoA. 3-Hydroxyisovaleryl-CoA <=> 3-Methylcrotonyl-CoA + H2O (R04137, EC 4.2.1.17). Catalysed by enoyl-CoA hydratase: TE10_13015; 3-hydroxyacyl-CoA dehydrogenase / enoyl-CoA hydratase / 3-hydroxybutyryl-CoA epimerase: fadJ; 3-hydroxyacyl-CoA dehydrogenase / enoyl-CoA hydratase / 3-hydroxybutyryl-CoA epimerase / enoyl-CoA isomerase: fadB.
* Acetoacetate <=> Acetoacetyl-CoA. Succinyl-CoA + Acetoacetate <=> Succinate + Acetoacetyl-CoA (R00410, EC 2.8.3.5). Catalysed by 3-oxoacid CoA-transferase subunit A: TE10_16890; 3-oxoacid CoA-transferase subunit B: TE10_16895.
* L-Valine <=> 3-Methyl-2-oxobutanoic acid. L-Valine + 2-Oxoglutarate <=> 3-Methyl-2-oxobutanoic acid + L-Glutamate (R01214, EC 2.6.1.42). Catalysed by branched-chain amino acid aminotransferase: TE10_02970.
* 2-Methyl-3-oxopropanoate => Propanoyl-CoA. 2-Methyl-3-oxopropanoate + CoA + NAD+ <=> Propanoyl-CoA + CO2 + NADH + H+ (R00922, EC 1.2.1.27). Catalysed by malonate-semialdehyde dehydrogenase (acetylating) / methylmalonate-semialdehyde dehydrogenase: TE10_04835.
* L-Isoleucine <=> (S)-3-Methyl-2-oxopentanoic acid. L-Isoleucine + 2-Oxoglutarate <=> (S)-3-Methyl-2-oxopentanoic acid + L-Glutamate (R02199, EC 2.6.1.42). Catalysed by branched-chain amino acid aminotransferase: TE10_02970.

[Compounds on the reference map, across all species]
Acetyl-CoA; Thiamin diphosphate; Succinyl-CoA; Propanoyl-CoA; L-Leucine; 3-Methyl-2-oxobutanoic acid; Acetoacetate; L-Valine; 4-Methyl-2-oxopentanoate; Acetoacetyl-CoA; 2-Methyl-3-oxopropanoate; (S)-3-Hydroxy-3-methylglutaryl-CoA; L-Isoleucine; 2-Methylpropanoyl-CoA; (S)-3-Methyl-2-oxopentanoic acid; (S)-Methylmalonyl-CoA; (R)-3-Amino-2-methylpropanoate; (R)-Methylmalonyl-CoA; Methylmalonate; 3-Methylbutanoyl-CoA; 3-Methylcrotonyl-CoA; 3-Methylglutaconyl-CoA; L-3-Aminoisobutanoate; 2-Methylacetoacetyl-CoA; 2-Methylbut-2-enoyl-CoA; 2-Methylprop-2-enoyl-CoA; (2S,3S)-3-Hydroxy-2-methylbutanoyl-CoA; Branched chain fatty acid; 3-Hydroxyisovaleryl-CoA; (S)-3-Hydroxyisobutyryl-CoA; (S)-3-Hydroxyisobutyrate; (S)-Methylmalonate semialdehyde; Enzyme N6-(lipoyl)lysine; Enzyme N6-(dihydrolipoyl)lysine; 3-Methyl-1-hydroxybutyl-ThPP; [Dihydrolipoyllysine-residue (2-methylpropanoyl)transferase] S-(3-methylbutanoyl)dihydrolipoyllysine; 2-Methyl-1-hydroxypropyl-ThPP; [Dihydrolipoyllysine-residue (2-methylpropanoyl)transferase] S-(2-methylpropanoyl)dihydrolipoyllysine; 2-Methyl-1-hydroxybutyl-ThPP; [Dihydrolipoyllysine-residue (2-methylpropanoyl)transferase] S-(2-methylbutanoyl)dihydrolipoyllysine; (S)-2-Methylbutanoyl-CoA; 3-Hydroxyisovalerate

[Related pathways]
* Citrate cycle (TCA cycle); Pyrimidine metabolism; Valine, leucine and isoleucine biosynthesis; Propanoate metabolism; Terpenoid backbone biosynthesis
